Organism: Aegilops tauschii
Source: MapMan bin assignment (PLAZA 5.0)

Genes assigned to this bin (1):
- AET7Gv20611200

MapMan bin: Protein modification > phosphorylation > protein serine/threonine phosphatase superfamily > PPP Fe-Zn-dependent phosphatase families > PP7-class phosphatase
Identifier: 18.4.25.1.6
Parent bin: Protein modification > phosphorylation > protein serine/threonine phosphatase superfamily > PPP Fe-Zn-dependent phosphatase families
